DTTP biosynthesis in Micromonospora olivasterospora

Class: Pyrimidine metabolism. Proteins placed by automatic annotation (unreviewed entries).

Member: thymidylate synthase (FAD) (EC 2.1.1.148). Genes: thyX (JD77_03939, A0A562ID71)
  dUMP + (6R)-5,10-methylene-5,6,7,8-tetrahydrofolate + NADPH + H(+) = dTMP + (6S)-5,6,7,8-tetrahydrofolate + NADP(+) [RHEA:29043]
